Path2Models BMID000000141055: Betalain biosynthesis
Organism: Glycine max
1 reaction and 2 genes.
The model assigns no subsystems; reactions are grouped by the KEGG pathway of their KEGG reaction, so a group may be only a fragment of its pathway. Arrows are two-way because the pipeline did not curate directions.

1. 3,4-Dihydroxy-L-phenylalanine carboxy-lyase (MNXR159_i), EC 4.1.1.25, 4.1.1.28
   H(+) + L-dopa zwitterion ⇌ CO(2) + dopamine  (intracellular)
   Genes: LOC100787822 or LOC100791074